Pantothenate and CoA biosynthesis in Manihot esculenta

Organism: Manihot esculenta. PlantSEED functional roles with their genes and reactions; genes were assigned by protein similarity to curated Arabidopsis enzymes.

3-methyl-2-oxobutanoate hydroxymethyltransferase (EC 2.1.2.11)
  genes: cassava4.1_010608m
  H2O + 3-Methyl-2-oxobutanoate + 5-10-Methylenetetrahydrofolate <=> Tetrahydrofolate + 2-Dehydropantoate
Pantoate--beta-alanine ligase (EC 6.3.2.1)
  genes: cassava4.1_012000m
  ATP + beta-Alanine + Pantoate <=> PPi + AMP + H+ + PAN
Pantothenate kinase type II, eukaryotic (EC 2.7.1.33)
  genes: cassava4.1_033905m, cassava4.1_014048m, cassava4.1_001324m, cassava4.1_001294m
  ATP + PAN <=> ADP + H+ + 4-phosphopantothenate
Phosphopantothenoylcysteine synthetase (EC 6.3.2.5)
  genes: cassava4.1_011979m
  CTP + L-Cysteine + 4-phosphopantothenate => PPi + CMP + H+ + (R)-4'-Phosphopantothenoyl-L-cysteine
Phosphopantothenoylcysteine decarboxylase (EC 4.1.1.36)
  genes: cassava4.1_016121m, cassava4.1_031449m, cassava4.1_032006m
  H+ + (R)-4'-Phosphopantothenoyl-L-cysteine => CO2 + Phosphopantetheine
Phosphopantetheine adenylyltransferase, type II eukaryotic (EC 2.7.7.3)
  genes: cassava4.1_017944m, cassava4.1_017476m
  ATP + H+ + Phosphopantetheine <=> PPi + Dephospho-CoA
Dephospho-CoA kinase (EC 2.7.1.24)
  genes: cassava4.1_015320m, cassava4.1_033631m
  ATP + Dephospho-CoA <=> ADP + CoA + H+

Class: Cofactors

MetaCyc pathways covered: coenzyme A biosynthesis I (prokaryotic); phosphopantothenate biosynthesis I